A KEGG organism pathway
Organism: Campylobacter porcelli (Prokaryotes > Bacteria > Campylobacterota > Campylobacter)
The steps and any description are KEGG's general ones. This genome's genes are matched to them by orthology.

## Reaction sequence 1
Step 1: L-Serine <=> O-Acetyl-L-serine. L-Serine + Acetyl-CoA <=> O-Acetyl-L-serine + CoA (R00586, EC 2.3.1.30). Catalysed by serine O-acetyltransferase: cysE (CSUIS_0739).
Step 2: O-Acetyl-L-serine + Hydrogen sulfide => L-Cysteine. O-Acetyl-L-serine + Hydrogen sulfide <=> L-Cysteine + Acetate (R00897, EC 2.5.1.47). Catalysed by cysteine synthase: cysK (CSUIS_0826).

## Reaction sequence 2 (genes listed for only part of it)
Step 1: L-Aspartate => 4-Phospho-L-aspartate. ATP + L-Aspartate <=> ADP + 4-Phospho-L-aspartate (R00480, EC 2.7.2.4). Catalysed by aspartate kinase: lysC (CSUIS_0928).
Step 2: 4-Phospho-L-aspartate => L-Aspartate 4-semialdehyde. L-Aspartate 4-semialdehyde + Orthophosphate + NADP+ <=> 4-Phospho-L-aspartate + NADPH + H+ (R02291, EC 1.2.1.11). Catalysed by aspartate-semialdehyde dehydrogenase: asd (CSUIS_0169).
Step 3: L-Aspartate 4-semialdehyde <=> L-Homoserine. L-Homoserine + NAD+ <=> L-Aspartate 4-semialdehyde + NADH + H+ (R01773, EC 1.1.1.3). Catalysed by homoserine dehydrogenase: hom (CSUIS_0344). Alternatively: L-Homoserine + NADP+ <=> L-Aspartate 4-semialdehyde + NADPH + H+ (R01775, EC 1.1.1.3). Catalysed by homoserine dehydrogenase: hom.
Step 4: L-Homoserine <=> O-Succinyl-L-homoserine. Succinyl-CoA + L-Homoserine <=> CoA + O-Succinyl-L-homoserine (R01777, EC 2.3.1.46). Catalysed by homoserine O-acetyltransferase/O-succinyltransferase: metX (CSUIS_1159).
Step 5: O-Succinyl-L-homoserine => L-Cystathionine. Reaction R03260. No gene is listed for this step.
Step 6: From the product of step 3: L-Homoserine => O-Phospho-L-homoserine. ATP + L-Homoserine <=> ADP + O-Phospho-L-homoserine (R01771, EC 2.7.1.39). Catalysed by homoserine kinase: thrB (CSUIS_1397).
Step 7: O-Phospho-L-homoserine => L-Cystathionine. Reaction R13363. No gene is listed for this step.
Step 8: L-Cystathionine => L-Homocysteine. Reaction R01286. No gene is listed for this step.
Step 9: L-Homocysteine => L-Methionine. 5-Methyltetrahydropteroyltri-L-glutamate + L-Homocysteine <=> Tetrahydropteroyltri-L-glutamate + L-Methionine (R04405, EC 2.1.1.14). Catalysed by 5-methyltetrahydropteroyltriglutamate--homocysteine methyltransferase: metE (CSUIS_0868).

## Reaction sequence 3 (genes listed for only part of it)
Step 1: L-Methionine => S-Adenosyl-L-methionine. Orthophosphate + Diphosphate + S-Adenosyl-L-methionine <=> ATP + L-Methionine + H2O (R00177, EC 2.5.1.6). Catalysed by S-adenosylmethionine synthetase: metK (CSUIS_0858).
Step 2: S-Adenosyl-L-methionine => S-Adenosyl-L-homocysteine. S-Adenosyl-L-methionine + DNA cytosine <=> S-Adenosyl-L-homocysteine + 5-Methylcytosine in DNA (R04858, EC 2.1.1.37). Catalysed by DNA (cytosine-5)-methyltransferase 1: CSUIS_1061, CSUIS_1106, CSUIS_1107.
Step 3: S-Adenosyl-L-homocysteine => L-Homocysteine. Reaction R00192. No gene is listed for this step.
Step 4: L-Serine + L-Homocysteine => L-Cystathionine. Reaction R01290. No gene is listed for this step.

## Further reactions
- 5'-Methylthioadenosine => 5-Methylthio-D-ribose. 5'-Methylthioadenosine + H2O <=> Adenine + 5-Methylthio-D-ribose (R01401, EC 3.2.2.9). Catalysed by adenosylhomocysteine/aminodeoxyfutalosine nucleosidase: pfs (CSUIS_1294).
- 5'-Methylthioadenosine => S-Methyl-5-thio-D-ribose 1-phosphate. 5'-Methylthioadenosine + Orthophosphate <=> Adenine + S-Methyl-5-thio-D-ribose 1-phosphate (R01402, EC 2.4.2.28). Catalysed by purine-nucleoside/S-methyl-5'-thioadenosine phosphorylase / adenosine deaminase: CSUIS_0208.
- S-Adenosyl-L-homocysteine => S-Ribosyl-L-homocysteine. S-Adenosyl-L-homocysteine + H2O <=> S-Ribosyl-L-homocysteine + Adenine (R00194, EC 3.2.2.9). Catalysed by adenosylhomocysteine/aminodeoxyfutalosine nucleosidase: pfs.
- S-Ribosyl-L-homocysteine => L-Homocysteine. S-Ribosyl-L-homocysteine <=> (S)-4,5-Dihydroxypentane-2,3-dione + L-Homocysteine (R01291, EC 4.4.1.21). Catalysed by S-ribosylhomocysteine lyase: luxS (CSUIS_1080).
- Methanethiol => L-Methionine. O-Acetyl-L-homoserine + Methanethiol <=> L-Methionine + Acetate (R00651, EC 2.5.1.49). Catalysed by O-acetylhomoserine (thiol)-lyase: metY (CSUIS_0828).
- L-Homoserine => O-Acetyl-L-homoserine. Acetyl-CoA + L-Homoserine <=> CoA + O-Acetyl-L-homoserine (R01776, EC 2.3.1.31). Catalysed by homoserine O-acetyltransferase/O-succinyltransferase: metX.
- O-Acetyl-L-homoserine => L-Homocysteine. O-Acetyl-L-homoserine + Hydrogen sulfide <=> L-Homocysteine + Acetate (R01287, EC 2.5.1.49). Catalysed by O-acetylhomoserine (thiol)-lyase: metY.
- O-Acetyl-L-homoserine => L-Homocysteine. O-Acetyl-L-homoserine + Thiosulfate + Thioredoxin + H+ <=> L-Homocysteine + Sulfite + Thioredoxin disulfide + Acetate (R02026). Catalysed by O-acetylhomoserine (thiol)-lyase: metY.
- 2-Oxobutanoate <=> (S)-2-Aminobutanoate. (S)-2-Aminobutanoate + 2-Oxoglutarate <=> 2-Oxobutanoate + L-Glutamate (R10991, EC 2.6.1.42). Catalysed by branched-chain amino acid aminotransferase: ilvE (CSUIS_1256).
- 3-Sulfino-L-alanine => 3-Sulfinylpyruvate. 3-Sulfino-L-alanine + 2-Oxoglutarate <=> 3-Sulfinylpyruvate + L-Glutamate (R02619, EC 2.6.1.1). Catalysed by aspartate aminotransferase: aspB (CSUIS_0738).
- L-Cysteine <=> Mercaptopyruvate. L-Cysteine + 2-Oxoglutarate <=> Mercaptopyruvate + Glutamate (R00896, EC 2.6.1.1). Catalysed by aspartate aminotransferase: aspB.
- L-Cysteate <=> 3-Sulfopyruvate. L-Cysteate + 2-Oxoglutarate <=> 3-Sulfopyruvate + L-Glutamate (R02433, EC 2.6.1.1). Catalysed by aspartate aminotransferase: aspB.
- O-Phospho-L-serine <=> 3-Phosphonooxypyruvate. O-Phospho-L-serine + 2-Oxoglutarate <=> 3-Phosphonooxypyruvate + L-Glutamate (R04173, EC 2.6.1.52). Catalysed by phosphoserine aminotransferase: serC (CSUIS_0182).
- 3-Phosphonooxypyruvate <=> 3-Phospho-D-glycerate. 3-Phospho-D-glycerate + NAD+ <=> 3-Phosphonooxypyruvate + NADH + H+ (R01513, EC 1.1.1.95). Catalysed by D-3-phosphoglycerate dehydrogenase / 2-oxoglutarate reductase: serA (CSUIS_0696).
- O-Phospho-L-serine => L-Cysteine. O-Phospho-L-serine + Hydrogen sulfide <=> L-Cysteine + Orthophosphate (R07274, EC 2.5.1.47). Catalysed by cysteine synthase: cysK.
- 1-Aminocyclopropane-1-carboxylate => 2-Oxobutanoate. 1-Aminocyclopropane-1-carboxylate + H2O <=> 2-Oxobutanoate + Ammonia (R00997, EC 3.5.99.7). Catalysed by 1-aminocyclopropane-1-carboxylate deaminase: acd (CSUIS_1083).
- (2R)-3-Sulfolactate <=> 3-Sulfopyruvate. (2R)-3-Sulfolactate + NAD+ <=> 3-Sulfopyruvate + NADH + H+ (R07136, EC 1.1.1.37). Catalysed by malate dehydrogenase: mdh (CSUIS_0901).

## Compounds on the reference map, across all species
S-Adenosyl-L-methionine; S-Adenosyl-L-homocysteine; Pyruvate; L-Alanine; L-Aspartate; Glutathione; Sulfate; L-Serine; L-Methionine; Sulfite; L-Cysteine; 2-Oxobutanoate; L-Homocysteine; 5'-Methylthioadenosine; 3-Phospho-D-glycerate; L-Homoserine; Hydrogen sulfide; Methanethiol; L-Aspartate 4-semialdehyde; L-Cystine; L-Cysteate; 3-Sulfino-L-alanine; D-Cysteine; Mercaptopyruvate; O-Acetyl-L-serine; O-Phospho-L-serine; O-Acetyl-L-homoserine; O-Succinyl-L-homoserine; S-Adenosylmethioninamine; 4-Methylthio-2-oxobutanoic acid; 1-Aminocyclopropane-1-carboxylate; L-Homocystine; Thiocysteine; Dehydroalanine; L-Cystathionine; (S)-2-Aminobutanoate; L-Methionine S-oxide; 4-Phospho-L-aspartate; 5-Methylthio-D-ribose; N-Formylmethionine; 3-Phosphonooxypyruvate; S-Inosyl-L-homocysteine; S-Ribosyl-L-homocysteine; S-Methyl-5-thio-D-ribose 1-phosphate; S-Methyl-5-thio-D-ribulose 1-phosphate; Nicotianamine; Aminoacyl-L-methionine; S-Glutathionyl-L-cysteine; 3-Sulfinylpyruvate; 3-Sulfopyruvate; 3-Mercaptolactate; S-Sulfo-L-cysteine; Ethylene; 3-(Methylthio)propanoate; Sulfur dioxide; 1-Deoxy-D-xylulose 5-phosphate; HSO3-; (S)-3-Sulfolactate; (2R)-3-Sulfolactate; 1,2-Dihydroxy-5-(methylthio)pent-1-en-3-one; 2,3-Diketo-5-methylthiopentyl-1-phosphate; 2-Hydroxy-3-keto-5-methylthiopentenyl-1-phosphate; N-Acyl-L-homoserine lactone; 5'-S-Methyl-5'-thioinosine; gamma-L-Glutamyl-L-2-aminobutyrate; Ophthalmate; S-Methyl-1-thio-D-xylulose 5-phosphate

The pathway described above: Cysteine and methionine metabolism - Campylobacter porcelli
KEGG pathway camy00270
Class: Metabolism > Amino acid metabolism

Cysteine and methionine are sulfur-containing amino acids. Cysteine is synthesized from serine through different pathways in different organism groups. In bacteria and plants, cysteine is converted from serine (via acetylserine) by transfer of hydrogen sulfide. In animals, methionine-derived homocysteine is used as sulfur source and its condensation product with serine (cystathionine) is converted to cysteine. Cysteine is metabolized to pyruvate in multiple routes. Methionine is an essential amino acid, which animals cannot synthesize. In bacteria and plants, methionine is synthesized from aspartate. S-Adenosylmethionine (SAM), synthesized from methionine and ATP, is a methyl group donor in many important transfer reactions including DNA methylation for regulation of gene expression. SAM may also be used to regenerate methionine in the methionine salvage pathway.

## Modules complete in this genome
- Cysteine biosynthesis, serine => cysteine (M00021)

## Related pathways
- Glycolysis / Gluconeogenesis; Alanine, aspartate and glutamate metabolism; Glycine, serine and threonine metabolism; Valine, leucine and isoleucine biosynthesis; Taurine and hypotaurine metabolism; Glutathione metabolism; Pyruvate metabolism; Propanoate metabolism; Pantothenate and CoA biosynthesis; Terpenoid backbone biosynthesis; Sulfur metabolism
